Organism: Gallus gallus

Receptors in cell-cell communication lists:
FLRT1: listed by ConnectomeDB2025; inferred from the human pair; PMID 26633812
FLRT2: listed by ConnectomeDB2025; inferred from the human pair; PMID 26633812
FLRT3 (Leucine-rich repeat transmembrane protein FLRT3): listed by ConnectomeDB2025; inferred from the human pair; PMID 26633812

Ligand: UNC5C
Protein name: Netrin receptor UNC5C